One subsystem of AGORA2 Enterococcus flavescens ERR2221403, a genome-scale metabolic model of Enterococcus flavescens ERR2221403, version 2.01: 5 reactions and 5 genes.

reaction | equation | compartment | EC | gene rule | PMID
Hydroxymethylglutaryl CoA synthase | CoA + H+ + Hydroxymethylglutaryl-CoA <-> Acetoacetyl-CoA + Acetyl-CoA + H2O | cytosol | 2.3.3.10 | ERR2221403.contigs.RAST.CDS.1988 | -
Mevalonate Kinase (ATP) Cytosol | ATP + (R)-mevalonate -> (R)-5-phosphonatomevalonate(3-) + ADP + H+ | cytosol | - | ERR2221403.contigs.RAST.CDS.145 | -
Phosphomevalonate Kinase, Cytosol | (R)-5-phosphonatomevalonate(3-) + ATP -> (R)-5-Diphosphomevalonate + ADP | cytosol | - | ERR2221403.contigs.RAST.CDS.147 | -
Diphosphomevalonate Decarboxylase, Cytosol | (R)-5-Diphosphomevalonate + ATP -> ADP + CO2 + Isopentenyl diphosphate + phosphate | cytosol | - | ERR2221403.contigs.RAST.CDS.146 | -
Isopentenyl-Diphosphate D-Isomerase | Isopentenyl diphosphate <-> Dimethylallyl diphosphate | cytosol | 5.3.3.2 | ERR2221403.contigs.RAST.CDS.148 | -

Genes: ERR2221403.contigs.RAST.CDS.146, ERR2221403.contigs.RAST.CDS.1988, ERR2221403.contigs.RAST.CDS.148, ERR2221403.contigs.RAST.CDS.145, ERR2221403.contigs.RAST.CDS.147

Subsystem: Squalene and cholesterol synthesis